Organism: Massilia cellulosiltytica. Proteins placed by automatic annotation (unreviewed entries).

Sub-pathway: 7,8-dihydroneopterin triphosphate from GTP
Step 1 of 1: GTP cyclohydrolase I (EC 3.5.4.16). Genes: folE (GPY61_30665, A0A7X3G5Z1)
  GTP + H2O = 7,8-dihydroneopterin 3'-triphosphate + formate + H(+) [RHEA:17473]

Pathway: 7,8-dihydroneopterin triphosphate biosynthesis (cofactor biosynthesis) in Massilia cellulosiltytica.
